Lipoprotein biosynthesis (diacylglyceryl transfer) in Allorhodopirellula heiligendammensis

Class: Protein modification. Proteins placed by automatic annotation (unreviewed entries).

Member: phosphatidylglycerol--prolipoprotein diacylglyceryl transferase (EC 2.5.1.145). Genes: lgt (Poly21_53480, A0A5C6BCR3)
  L-cysteinyl-[prolipoprotein] + a 1,2-diacyl-sn-glycero-3-phospho-(1'-sn-glycerol) = an S-1,2-diacyl-sn-glyceryl-L-cysteinyl-[prolipoprotein] + sn-glycerol 1-phosphate + H(+) [RHEA:56712]
